Myo-inositol degradation into D-glucuronate in Alaudala cheleensis

Class: Polyol metabolism. Proteins placed by automatic annotation (unreviewed entries).

Sub-pathway: D-glucuronate from myo-inositol
Step 1 of 1: inositol oxygenase (EC 1.13.99.1). Genes: Miox (ALACHE_R05658, A0A7L2BSC9)
  myo-inositol + O2 = D-glucuronate + H2O + H(+) [RHEA:23696]
